A KEGG organism pathway
Organism: Mycolicibacterium chitae (Prokaryotes > Bacteria > Actinomycetota > Mycolicibacterium)
Projected from a reference pathway through KEGG orthologs, so not all of it need apply to this organism.

Genes:
  secY (MCHIJ_00780): protein translocase subunit SecY [K03076]
  secE (MCHIJ_01630): protein translocase subunit SecE [K03073]
  MCHIJ_41510: putative protein-export membrane protein SecG [K03075]
  secD (MCHIJ_42890): protein translocase subunit SecD [K03072]
  secF (MCHIJ_42880): protein-export membrane protein SecF [K03074]
  yajC (MCHIJ_42900): preprotein translocase subunit YajC [K03210]
  yidC (MCHIJ_15160): membrane protein insertase YidC [K03217]
  secA2 (MCHIJ_37470): protein translocase subunit SecA 2 [K03070; EC 7.4.2.8]
  secA1 (MCHIJ_49960): protein translocase subunit SecA 1 [K03070; EC 7.4.2.8]
  ffh (MCHIJ_45470): signal recognition particle protein [K03106; EC 3.6.5.4]
  ftsY (MCHIJ_45510): signal recognition particle receptor FtsY [K03110]
  MCHIJ_34480: membrane protein [K01551; EC 7.3.2.7, 7.3.-.-]
  tatA (MCHIJ_40110): Sec-independent protein translocase protein TatA [K03116]
  tatB (MCHIJ_26820): sec-independent protein translocase protein TatB [K03117]
  tatC (MCHIJ_40100): Sec-independent protein translocase protein TatC [K03118]
  lepB (MCHIJ_45350): signal peptidase I [K03100; EC 3.4.21.89]
  lspA (MCHIJ_40800): lipoprotein signal peptidase [K03101; EC 3.4.23.36]

Name of this pathway: Protein export - Mycolicibacterium chitae
KEGG pathway mcht03060
Class: Genetic Information Processing > Folding, sorting and degradation

The protein export is the active transport of proteins from the cytoplasm to the exterior of the cell, or to the periplasmic compartment in Gram-negative bacteria. The sec dependent pathway is the general protein export system that transports newly synthesized proteins into or across the cell membrane. The translocation channel is formed from a conserved trimeric membrane protein complex, called the Sec61/SecY complex. The twin-arginine translocation (Tat) pathway is another protein transport system that transports folded proteins in bacteria, archaea, and chloroplasts. Many Tat systems comprise three functionally different membrane proteins, TatA, TatB, and TatC, but TatA and TatE seem to have overlapping functions, with TatA having by far the more important role.
